Organism: Candidatus Aenigmarchaeota archaeon, genome GCA_016432325.1 (Other_Archaea); 2 of 24 orthologous groups of one pathway present.

- CobL, Precorrin-6B methylase 2 (COG2242; EC 2.1.1.132): HYS81_02195 (QQG40196.1, 288 aa)
- PduO, Cob(II)alamin adenosyltransferase (COG2096; EC 2.5.1.17): HYS81_02085 (QQG40175.1, 178 aa)
Not found in this genome: CysG (COG0007), CobF (COG2243), CobJ (COG1010), CobM (COG2875), CobK (COG2099), CobL (COG2241), CobH (COG2082), CobB (COG1797), CobN (COG1429), CobT2 (COG4547), BtuR (COG2109), CobQ (COG1492), CbiB (COG1270), CobY (COG2266), CobU (COG2087), CobS (COG0368), CbiK (COG4822), SirB (COG2138), CbiG (COG2073), CbiD (COG1903), CobT (COG2038), CbiZ (COG1865)

Pathway or system: Cobalamine/B12 biosynthesis.
